# Arginine biosynthesis - Staphylococcus equorum
KEGG pathway seqo00220
Organism: Staphylococcus equorum (Prokaryotes > Bacteria > Bacilli > Staphylococcus)
Genes are placed on KEGG's reference pathway by orthology. The organism may not use every step.
Only part of this genome's gene assignments is listed here.
Class: Metabolism > Amino acid metabolism

Arginine biosynthesis, ornithine => arginine (module M00844, complete in this genome)
1) Carbamoyl phosphate + L-Ornithine => L-Citrulline. Carbamoyl phosphate + L-Ornithine <=> Orthophosphate + L-Citrulline (R01398, EC 2.1.3.3). Catalysed by ornithine carbamoyltransferase: SE1039_23290.
2) L-Citrulline + L-Aspartate => N-(L-Arginino)succinate. ATP + L-Citrulline + L-Aspartate <=> AMP + Diphosphate + N-(L-Arginino)succinate (R01954, EC 6.3.4.5). Catalysed by argininosuccinate synthase: SE1039_07250.
3) N-(L-Arginino)succinate => L-Arginine + Fumarate. N-(L-Arginino)succinate <=> Fumarate + L-Arginine (R01086, EC 4.3.2.1). Catalysed by argininosuccinate lyase: SE1039_07240.

Ornithine-ammonia cycle (module M00978, partly present)
1) Ammonia => L-Glutamine. ATP + L-Glutamate + Ammonia <=> ADP + Orthophosphate + L-Glutamine (R00253, EC 6.3.1.2). Catalysed by glutamine synthetase: SE1039_11400.
2) L-Glutamine => Carbamoyl phosphate. 2 ATP + L-Glutamine + HCO3- + H2O <=> 2 ADP + Orthophosphate + L-Glutamate + Carbamoyl phosphate (R00575, EC 6.3.5.5). Catalysed by carbamoyl-phosphate synthase large subunit: SE1039_09500; carbamoyl-phosphate synthase small subunit: SE1039_09490.
3) Carbamoyl phosphate => L-Citrulline. Reaction R01398 (SE1039_23290), as in step 1 of module M00844.
4) L-Citrulline => N-(L-Arginino)succinate. Reaction R01954 (SE1039_07250), as in step 2 of module M00844.
5) N-(L-Arginino)succinate => L-Arginine. Reaction R01086 (SE1039_07240), as in step 3 of module M00844.
6) L-Arginine => CO2 + Ammonia. Reaction R13308.

Ornithine biosynthesis, glutamate => ornithine (module M00028, partly present)
1) L-Glutamate => N-Acetyl-L-glutamate. Acetyl-CoA + L-Glutamate <=> CoA + N-Acetyl-L-glutamate (R00259, EC 2.3.1.1). Catalysed by glutamate N-acetyltransferase / amino-acid N-acetyltransferase: SE1039_23370.
2) N-Acetyl-L-glutamate => N-Acetyl-L-glutamate 5-phosphate. ATP + N-Acetyl-L-glutamate <=> ADP + N-Acetyl-L-glutamate 5-phosphate (R02649, EC 2.7.2.8). Catalysed by acetylglutamate kinase: SE1039_23360.
3) N-Acetyl-L-glutamate 5-phosphate => N-Acetyl-L-glutamate 5-semialdehyde. N-Acetyl-L-glutamate 5-semialdehyde + Orthophosphate + NADP+ <=> N-Acetyl-L-glutamate 5-phosphate + NADPH + H+ (R03443, EC 1.2.1.38). Catalysed by N-acetyl-gamma-glutamyl-phosphate reductase: SE1039_23380.
4) N-Acetyl-L-glutamate 5-semialdehyde => N-Acetylornithine. Reaction R02283.
5) N-Acetylornithine <=> L-Ornithine. N-Acetylornithine + L-Glutamate <=> L-Ornithine + N-Acetyl-L-glutamate (R02282, EC 2.3.1.35). Catalysed by glutamate N-acetyltransferase / amino-acid N-acetyltransferase: SE1039_23370.

Further reactions
- L-Arginine => L-Ornithine + Urea. L-Arginine + H2O <=> L-Ornithine + Urea (R00551, EC 3.5.3.1). Catalysed by arginase: SE1039_18560.
- L-Glutamate <=> Ammonia. L-Glutamate + NAD+ + H2O <=> 2-Oxoglutarate + Ammonia + NADH + H+ (R00243, EC 1.4.1.2). Catalysed by glutamate dehydrogenase: SE1039_03450, SE1039_07190.
- L-Arginine <=> L-Citrulline. 2 L-Arginine + 3 Reduced flavodoxin + 4 Oxygen <=> 2 L-Citrulline + 2 Nitric oxide + 3 Oxidized flavodoxin + 4 H2O (R11711, EC 1.14.14.47). Catalysed by nitric-oxide synthase, bacterial: SE1039_17010.
- L-Glutamine => Ammonia. L-Glutamine + H2O <=> L-Glutamate + Ammonia (R00256, EC 3.5.1.2, 6.3.5.5). Catalysed by carbamoyl-phosphate synthase large subunit: SE1039_09500; carbamoyl-phosphate synthase small subunit: SE1039_09490; phosphoribosylformylglycinamidine synthase subunit PurQ / glutaminase: SE1039_08270.
- Urea => Ammonia + HCO3-. Urea + 2 H2O <=> HCO3- + 2 Ammonia (R13420, EC 3.5.1.5). Catalysed by urease subunit alpha: SE1039_22820; urease subunit beta: SE1039_22810; urease subunit gamma: SE1039_22800.

Modules complete in this genome
- Arginine biosynthesis, ornithine => arginine (M00844)
